Triacylglycerol biosynthesis in Streptomyces griseoluteus

Class: Glycerolipid metabolism. Proteins placed by automatic annotation (unreviewed entries).

Member: diacylglycerol O-acyltransferase (EC 2.3.1.20). Genes: E5082_22225 (A0A4Z1DCF0)
  an acyl-CoA + a 1,2-diacyl-sn-glycerol = a triacyl-sn-glycerol + CoA [RHEA:10868]
